One subsystem of AGORA2 Lactobacillus plantarum ZJ316, a genome-scale metabolic model of Lactobacillus plantarum ZJ316, version 2.01: 4 reactions and 1 gene.
Reactions are grouped by the subsystem they have in other AGORA2 strains.

reaction | equation | compartment | EC | gene rule | PMID
GD1b synthase | CMP-N-acetyl-beta-neuraminate(2-) + ganglioside GM1 <-> CMP + GD1b + H+ | cytoplasm | - | ZJ316_RS07710 | -
GD2 synthase | N-Acetyl-D-galactosaminyl-1,4-beta-N-acetylneuraminyl-2,3-alpha-D- galactosyl-1,4-beta-D-glucosylceramide + CMP-N-acetyl-beta-neuraminate(2-) <-> CMP + GD2 + H+ | cytoplasm | - | ZJ316_RS07710 | -
GQ1 synthase | CMP-N-acetyl-beta-neuraminate(2-) + GT1a <-> CMP + GQ1 + H+ | cytoplasm | - | ZJ316_RS07710 | -
GT1b synthase | CMP-N-acetyl-beta-neuraminate(2-) + N-acetylneuraminosyl-D-galactosyl-N-acetyl-D-galactosaminyl-(N-acetylneuraminosyl)-D-galactosyl-D-glucosylceramide dianion <-> CMP + GT1b + H+ | cytoplasm | - | ZJ316_RS07710 | -

Subsystem: O-glycan degradation